EMBL GEMs Parageobacillus thermoglucosidasius DSM 2542, a genome-scale metabolic model of Parageobacillus thermoglucosidasius DSM 2542: subsystems with one or two reactions
The model file names no subsystems; reactions are grouped by the subsystem or pathway that their identifiers have in BiGG, VMH, KEGG or MetaCyc, so a group may be only a fragment of its pathway.

1 2 Propanediol Catabolism
1. R Propane 1 2 diol dehydratase
   (R)-Propane-1,2-diol → H2O + Propanal  (cytosol)
2. Methylmalonate-semialdehyde dehydrogenase (propanol), EC 1.2.1.87
   CoA + NAD+ + Propanal ⇌ H+ + NADH + Propanoyl-CoA  (cytosol)
   Genes: BCV53_RS11155 [WP_003251057_1] or BCV53_RS13045 [WP_080695391_1]

Ubiquinone and other terpenoid-quinone biosynthesis
1. 2 succinyl 6 hydroxy 2 4 cyclohexadiene 1 carboxylate synthase, EC 2.2.1.9, 2.5.1.64, 4.1.1.71
   2-Oxoglutarate + H+ + Isochorismate → 2-Succinyl-6-hydroxy-2,4-cyclohexadiene-1-carboxylate + CO2 + Pyruvate  (cytosol)
   Genes: menD [WP_013876355_1]

Benzoate degradation
1. 3-oxoadipyl-CoA thiolase, EC 2.3.1.174
   CoA + 3-Oxoadipyl-CoA → Acetyl-CoA + Succinyl-CoA  (cytosol)
   Genes: BCV53_RS14945 [WP_003249821_1] or WP_013401036.1

Urea cycle and metabolism of amino groups
1. 4-Aminobutyraldehyde:NAD+ oxidoreductase, EC 1.2.1.3
   4-Aminobutanal + H2O + NADP+ → 4-Aminobutanoate + 2 H+ + NADPH  (cytosol)
   Genes: adh [WP_003247795_1]

Vitamins & Cofactor Biosynthesis
1. [acyl-carrier-protein] phosphodiesterase, EC 3.1.4.14
   Acyl carrier protein + H2O → Apoprotein + H+ + Pantetheine 4'-phosphate  (cytosol)
   Genes: BCV53_RS13665 [WP_013400735_1]

Propanoate metabolism
1. Acetyl-CoA synthase (propionate), EC 6.2.1.17
   ATP + CoA + Propionate (n-C3:0) → AMP + Propanoyl-CoA + Diphosphate  (cytosol)
   Genes: BCV53_RS11040 [WP_013401039_1] or acsA [WP_042384439_1]
2. Propionyl-CoA carboxylase, EC 6.4.1.3
   ATP + Bicarbonate + Propanoyl-CoA → ADP + H+ + (S)-Methylmalonyl-CoA + Phosphate  (cytosol)
   Genes: BCV53_RS16285 [WP_013400438_1] or BCV53_RS13875 [WP_013400706_1]

Alternate Carbon, Butanediol Metabolism
1. Acetoin dehydrogenase
   CoA + NAD+ + R Acetoin → Acetaldehyde + Acetyl-CoA + H+ + NADH  (cytosol)
   Genes: BCV53_RS18420 [WP_003248593_1] and BCV53_RS18410 [WP_003248597_1] and BCV53_RS18415 [WP_042384437_1]

Pyruvate Met
1. Acylphosphatase (2), EC 3.6.1.7
   Acetyl phosphate + H2O → Acetate + H+ + Phosphate  (cytosol)
   Genes: BCV53_RS05570 [WP_013401647_1]

Purine metabolism (De novo)
1. Phosphoribosylaminoimidazole carboxylase  ATP dependent
   5-amino-1-(5-phospho-D-ribosyl)imidazole + ATP + CO2 + H2O → 5-amino-1-(5-phospho-D-ribosyl)imidazole-4-carboxylate + ADP + 2 H+ + Phosphate  (cytosol)
   Genes: purE [WP_003253335_1] and purK [WP_013401755_1]

Stickland Reaction
1. D-alanine transaminase, EC 2.6.1.21
   2-Oxoglutarate + D-Alanine ⇌ D-Glutamate + Pyruvate  (cytosol)
   Genes: dat [WP_042383786_1]

Redox Metabolism
1. Aldehyde dehydrogenase  formaldehyde  NAD, EC 1.2.1.46
   Formaldehyde + H2O + NAD+ → Formate + 2 H+ + NADH  (cytosol)
   Genes: BCV53_RS15005 [WP_003249798_1] or BCV53_RS07760 [WP_003252212_1]

Glycine, serine and threonine metabolism
1. Betaine-aldehyde dehydrogenase, EC 1.2.1.8
   Betaine aldehyde + H2O + NAD+ → Glycine betaine + 2 H+ + NADH  (cytosol)
   Genes: BCV53_RS11320 [WP_003250999_1]
2. Glycine-cleavage complex, EC 1.4.4.2
   Glycine + H+ + Lipoylprotein → CO2 + S Aminomethyldihydrolipoylprotein  (cytosol)
   Genes: gcvPA [WP_042383501_1] and gcvPB [WP_042383503_1]

Alternate Carbon and Nitrogen source, Amines and Polyamines Metabolism
1. Betaine-aldehyde dehydrogenase, EC 1.2.1.8
   Betaine aldehyde + H2O + NADP+ → Glycine betaine + 2 H+ + NADPH  (cytosol)
   Genes: BCV53_RS11320 [WP_003250999_1]

Aromatic Compound degradation
1. Benzaldehyde dehydrogenase, EC 1.2.1.29
   H2O + NAD+ + Benzaldehyde → 2 H+ + NADH + Benzoate  (cytosol)
   Genes: BCV53_RS11340 [WP_035502733_1]
2. VNDH 2, EC 1.2.1.64
   H2O + NAD+ + 4-Hydroxybenzaldehyde → 4-Hydroxybenzoate + 2 H+ + NADH  (cytosol)
   Genes: BCV53_RS11340 [WP_035502733_1]

Other Amino Acid Metabolism
1. Choline dehydrogenase, EC 1.1.1.1
   Choline + NAD+ → Betaine aldehyde + H+ + NADH  (cytosol)
   Genes: BCV53_RS05110 [WP_003253180_1]
2. D amino acid oxidase, EC 1.4.3.3
   D-Alanine + H2O + O2 → Hydrogen peroxide + Ammonium + Pyruvate  (cytosol)
   Genes: thiO [WP_013877372_1]

Other function
1. Choline dehydrogenase  FAD dependent, EC 1.1.99.1
   Choline + FAD → Betaine aldehyde + FADH2  (cytosol)
   Genes: BCV53_RS11625 [WP_013400994_1]

Folate biosynthesis
1. Dihydroneopterin aldolase
   Dihydroneopterin → Glycolaldehyde + 2 Amino 4 hydroxy 6 hydroxymethyl 7 8 dihydropteridine  (cytosol)
   Genes: folB [WP_003247485_1]

Riboflavin metabolism
1. GTP cyclohydrolase II
   GTP + 3 H2O → Formate + 2 H+ + Diphosphate + 2 5 Diamino 6 hydroxy 4 5 phosphoribosylamino pyrimidine  (cytosol)
   Genes: BCV53_RS16075 [WP_042384121_1]
2. Diaminohydroxyphosphoribosylaminopyrimidine deaminase
   H+ + H2O + 2 5 Diamino 6 hydroxy 4 5 phosphoribosylamino pyrimidine → 5-Amino-6-(5'-phosphoribosylamino)uracil + Ammonium  (cytosol)
   Genes: WP_003249415.1

Pyrimidine catabolism
1. Dihydrouracil dehydrogenase (NADP), EC 1.3.1.2
   5,6-dihydrouracil + NADP+ ⇌ H+ + NADPH + Uracil  (cytosol)
   Genes: preA [WP_013877160_1] or WP_080695351.1

Methane metabolism
1. Formate dehydrogenase, EC 1.2.1.2
   Formate + NAD+ → CO2 + NADH  (cytosol)
   Genes: (fdhD [WP_003252815_1] and BCV53_RS13145 [WP_013876894_1]) or (fdhD [WP_003252815_1] and fdhF [WP_042385417_1])

Photosynthesis
1. Ferredoxin---NADP+ reductase, EC 1.18.1.2
   H+ + NADP+ + 2 Reduced ferredoxin ⇌ NADPH + 2 Oxidized ferredoxin  (cytosol)
2. Mehler reaction, EC 1.6.3.2
   H+ + NADPH + 0.5 O2 → H2O + NADP+  (cytosol)
   Genes: BCV53_RS02100 [WP_003247648_1]

Respiratory chain
1. FRDO, EC 1.18.1.2
   NADP+ + Reduced ferredoxin ⇌ H+ + NADPH + Oxidized ferredoxin  (cytosol)

One carbon pool by folate
1. Glycine cleavage complex, EC 2.1.2.10
   5,6,7,8-Tetrahydrofolate + S Aminomethyldihydrolipoylprotein → 5,10-Methylenetetrahydrofolate + Ammonium + Dihydrolipolprotein  (cytosol)
   Genes: gcvT [WP_003249201_1] or (gcvH [WP_003248242_1] and gcvT [WP_003249201_1])

Calvin cycle/Pentose phosphate pathway
1. Glyoxalase I; Ni-dependent, EC 4.4.1.5
   (R)-S-Lactoylglutathione ⇌ Reduced glutathione + Methylglyoxal  (cytosol)

Glutathione metabolism
1. Glutathione peridoxase, EC 1.11.1.9
   2 Reduced glutathione + Hydrogen peroxide → Oxidized glutathione + 2 H2O  (cytosol)
   Genes: BCV53_RS12345 [WP_003250645_1]

Tyrosine metabolism
1. 2-hydroxyhepta-2,4-diene-1,7-dioate isomerase
   2-Hydroxyhepta-2-4-dienedioate ⇌ 2-Oxohept-3-ene-1,7-dioate  (cytosol)
   Genes: BCV53_RS00525 [WP_013400043_1] or BCV53_RS00530 [WP_042385211_1]
2. 2-oxo-hept-3-ene-1,7-dioate hydratase, EC 4.2.1.-
   H2O + 2-Oxohept-3-ene-1,7-dioate → 2,4-Dihydroxyhept-2-enedioate  (cytosol)
   Genes: BCV53_RS14475 [WP_003249979_1]

Terpenoid backbone biosynthesis
1. Hydroxymethylglutaryl-CoA lyase, EC 4.1.3.4
   Hydroxymethylglutaryl CoA → Acetoacetate + Acetyl-CoA  (cytosol)
   Genes: BCV53_RS13885 [WP_003250135_1]

Central Metabolism
1. Inositol 2-dehydrogenase, EC 1.1.1.18
   Myo-Inositol + NAD+ → H+ + NADH + 2-Inosose  (cytosol)
   Genes: BCV53_RS01790 [WP_003247732_1]

Fatty acid elongation
1. B-ketoacyl synthetase (palmitate, n-C16:0), EC 2.3.1.85
   Acetyl-CoA + 20 H+ + 7 Malonyl-CoA + 14 NADPH → 7 CO2 + 8 CoA + 6 H2O + Hexadecanoate (n-C16:0) + 14 NADP+  (cytosol)
   Genes: BCV53_RS04875 [WP_013877592_1] and BCV53_RS04870 [WP_013877593_1]

Inositol Metabolism
1. Methylmalonate-semialdehyde dehydrogenase (malonic semialdehyde), EC 1.2.1.27
   CoA + Malonate semialdehyde + NAD+ → Acetyl-CoA + CO2 + NADH  (cytosol)
   Genes: BCV53_RS11155 [WP_003251057_1]

Nicotinate and nicotinamide metabolism
1. NAPRTase, EC 2.4.2.11
   H+ + Nicotinate + 5-Phospho-alpha-D-ribose 1-diphosphate → Nicotinate D-ribonucleotide + Diphosphate  (cytosol)
   Genes: BCV53_RS11830 [WP_013400957_1]

Other
1. Ammomnium proton dissociation
   H+ + Ammonia ⇌ Ammonium  (cytosol)
   Genes: none (spontaneous)

Biomass and maintenance functions
1. Nucleoside-triphosphatase (ATP), EC 3.6.4.9
   ATP + H2O → ADP + H+ + Phosphate  (cytosol)
   Genes: ftsH [WP_003247472_1] or rsgA [WP_003251827_1] or dnaK [WP_013400356_1]
2. ATP maintenance requirement, EC 3.6.1.15, 3.6.1.3, 3.6.1.5
   ATP + H2O → ADP + H+ + Phosphate  (cytosol)
   Genes: none (spontaneous)

Photorespiration/Glyoxylate Degredation
1. Oxalate decarboxylase, EC 4.1.1.2
   H+ + Oxalate → CO2 + Formate  (cytosol)
   Genes: BCV53_RS13605 [WP_042385232_1]

Aromatic Acid Breakdown
1. Phenylacetic acid transport via outer membrane porin
   Phenylacetic acid [extracellular space] ⇌ Phenylacetic acid [periplasm]
   Genes: BCV53_RS12370 [WP_013876963_1]

Vitamins and Cofactor Biosynthesis
1. Phosphopantothenate-cysteine ligase, EC 6.3.2.5
   D-4'-Phosphopantothenate + CTP + L-Cysteine → N-((R)-4-Phosphopantothenoyl)-L-cysteine + CDP + H+ + Phosphate  (cytosol)
   Genes: coaBC [WP_003251844_1]

Putative Transporters
1. 3-phenylpropionate transport via proton symport, reversible
   H+ [extracellular space] + Phenylpropanoate [extracellular space] ⇌ H+ [cytosol] + Phenylpropanoate [cytosol]
   Genes: BCV53_RS18525 [WP_013400219_1]

Starch metabolism
1. Pullulane hydrolysis by alpha-1,6 pullulanase and ?
   399 H2O + Pullulan (n=1200 repeat units, alpha-1,4 and alph-1,6 bounds) → 400 Maltotriose  (extracellular space)
   Genes: pulA [WP_042384426_1]

Raffinose Metabolism
1. Raffinose hydrolyzing enzyme, EC 3.2.1.26
   H2O + Raffinose → D-Fructose + Melibiose  (cytosol)
   Genes: BCV53_RS15915 [WP_042384081_1] or BCV53_RS03430 [WP_042384330_1]

Alternate Carbon source
1. Raffinose hydrolase, EC 3.2.1.26
   H2O + Raffinose → D-Fructose + Melibiose  (periplasm)
   Genes: BCV53_RS15915 [WP_042384081_1]

Pentose and glucuronate interconversions
1. RBK Dr, EC 2.7.1.16, 2.7.1.47
   ATP + D-Ribulose → ADP + H+ + D-Ribulose 5-phosphate  (cytosol)
   Genes: BCV53_RS11475 [WP_042385631_1]

Nucleotides
1. Sulfate adenylyltransferase, EC 2.7.7.4
   ATP + H+ + Sulfate → Adenosine 5'-phosphosulfate + Diphosphate  (cytosol)
   Genes: sat [WP_003252988_1]

Secondary transporters
1. D sorbitol transport in via proton symport
   H+ [extracellular space] + D-Sorbitol [extracellular space] → H+ [cytosol] + D-Sorbitol [cytosol]

Oxidoreduction of electron transfer metabolites
1. Succinyl-coA reductase (NADPH), EC 1.2.1.76
   H+ + NADPH + Succinyl-CoA ⇌ CoA + NADP+ + Succinic semialdehyde  (cytosol)
   Genes: BCV53_RS05410 [WP_003253058_1]

SUCC transport
1. Succinate transport via ABC system
   ATP [cytosol] + H2O [cytosol] + Succinate [extracellular space] → ADP [cytosol] + H+ [cytosol] + Phosphate [cytosol] + Succinate [cytosol]
   Genes: BCV53_RS06300 [WP_003252722_1]

Cofactor and Prosthetic Group Metabolism
1. Hydrogen peroxide reductase (thioredoxin), EC 1.11.1.16
   Hydrogen peroxide + Reduced thioredoxin → 2 H2O + Oxidized thioredoxin  (cytosol)
   Genes: (trxA [WP_003248747_1] and bcp [WP_003252778_1]) or (BCV53_RS07540 [WP_003252281_1] and BCV53_RS08250 [WP_042384929_1])

Thiamine metabolism
1. Thiaminase, EC 3.5.99.2
   H2O + Thiamin → 4-Amino-5-hydroxymethyl-2-methylpyrimidine + 4-Methyl-5-(2-hydroxyethyl)-thiazole + H+  (cytosol)
   Genes: tenA [WP_013877375_1]

Tryptophan metabolism
1. Tryptophan transaminase, EC 2.6.1.27
   2-Oxoglutarate + L-Tryptophan ⇌ L-Glutamate + Indolepyruvate  (cytosol)
   Genes: nikB [WP_003251187_1] or BCV53_RS14370 [WP_042383784_1] or WP_097948923.1

Aminosugar metabolism
1. UDP-N-acetyl-D-glucosamine 2-epimerase (Hydrolysis), EC 5.1.3.7
   H2O + UDP-N-acetyl-D-glucosamine → N-Acetyl-D-mannosamine + H+ + UDP  (cytosol)
   Genes: wecB [WP_003247816_1]